One subsystem of EMBL GEMs Caminibacter mediatlanticus TB 2, a genome-scale metabolic model of Caminibacter mediatlanticus TB 2: 10 reactions and 6 genes.
The model file names no subsystems; reactions are grouped by the subsystem or pathway that their identifiers have in BiGG, VMH, KEGG or MetaCyc, so a group may be only a fragment of its pathway.

1. 3-deoxy -D-manno-octulosonic -acid 8-phosphate synthase, EC 2.5.1.55
   D-Arabinose 5-phosphate + H2O + Phosphoenolpyruvate -> 3-Deoxy-D-manno-octulosonate 8-phosphate + Phosphate  (cytosol)
   Genes: WP_007474517.1

2. 3-deoxy-manno-octulosonate-8-phosphatase, EC 3.1.3.45
   H2O + 3-Deoxy-D-manno-octulosonate 8-phosphate -> 3-Deoxy-D-manno-2-octulosonate + Phosphate  (cytosol)
   Genes: WP_007474425.1

3. UDP-N-acetylglucosamine acyltransferase, EC 2.3.1.129
   (R)-3-Hydroxytetradecanoyl-[acyl-carrier protein] + UDP-N-acetyl-D-glucosamine <-> Acyl carrier protein + UDP-3-O-(3-hydroxytetradecanoyl)-N-acetylglucosamine  (cytosol)
   Genes: WP_007474557.1 or (WP_007473396.1 and WP_007474557.1)

4. UDP-3-O-acetylglucosamine deacetylase, EC 3.5.1.108
   H2O + UDP-3-O-(3-hydroxytetradecanoyl)-N-acetylglucosamine -> Acetate + UDP-3-O-(3-hydroxytetradecanoyl)-D-glucosamine  (cytosol)

5. UDP-3-O-(3-hydroxymyristoyl)glucosamine acyltransferase, EC 2.3.1.191
   (R)-3-Hydroxytetradecanoyl-[acyl-carrier protein] + UDP-3-O-(3-hydroxytetradecanoyl)-D-glucosamine -> Acyl carrier protein + H+ + UDP-2,3-bis(3-hydroxytetradecanoyl)glucosamine  (cytosol)

6. Lipid A disaccaride synthase, EC 2.4.1.182
   2,3-Bis(3-hydroxytetradecanoyl)-beta-D-glucosaminyl 1-phosphate + UDP-2,3-bis(3-hydroxytetradecanoyl)glucosamine -> H+ + Lipid A Disaccharide + UDP  (cytosol)

7. Tetraacyldisaccharide 4'kinase, EC 2.7.1.130
   ATP + Lipid A Disaccharide -> ADP + H+ + 2,3,2'3'-Tetrakis(beta-hydroxymyristoyl)-D-glucosaminyl-1,6-beta-D-glucosamine 1,4'-bisphosphate  (cytosol)
   Genes: WP_007473891.1

8. 3-deoxy-D-manno-octulosonic acid transferase, EC 2.4.99.12
   CMP-3-deoxy-D-manno-octulosonate + 2,3,2'3'-Tetrakis(beta-hydroxymyristoyl)-D-glucosaminyl-1,6-beta-D-glucosamine 1,4'-bisphosphate -> CMP + H+ + KDO-lipid IV(A)  (cytosol)

9. 3-deoxy-D-manno-octulosonic acid transferase, EC 2.4.99.13
   CMP-3-deoxy-D-manno-octulosonate + KDO-lipid IV(A) -> CMP + H+ + KDO(2)-lipid IV(A)  (cytosol)

10. UDP-sugar hydrolase, EC 3.6.1.54
   H2O + UDP-2,3-bis(3-hydroxytetradecanoyl)glucosamine -> 2 H+ + 2,3-Bis(3-hydroxytetradecanoyl)-beta-D-glucosaminyl 1-phosphate + UMP  (cytosol)
   Genes: WP_007474937.1

Genes: WP_007474425.1, WP_007474517.1, WP_007473891.1, WP_007474557.1, WP_007473396.1, WP_007474937.1

Subsystem: Lipopolysaccharide Biosynthesis / Recycling